Organism: Corynebacterium pelargi. Proteins placed by automatic annotation (unreviewed entries).

Sub-pathway: FAD from FMN
Step 1 of 1: FAD synthase (EC 2.7.7.2); riboflavin kinase (EC 2.7.1.26). Genes: ribF (CPELA_04525, A0A410W8A1)
  FMN + ATP + H(+) = FAD + diphosphate [RHEA:17237]
  riboflavin + ATP = FMN + ADP + H(+) [RHEA:14357]

Pathway: FAD biosynthesis (cofactor biosynthesis) in Corynebacterium pelargi.
